Pyruvate fermentation to lactate in Spiroplasma diminutum CUAS-1

Class: Fermentation. Proteins placed by automatic annotation (unreviewed entries).

Sub-pathway: (S)-lactate from pyruvate
Step 1 of 1: L-lactate dehydrogenase (EC 1.1.1.27). Genes: ldh (SDIMI_v3c07410, S5MKE1)
  (S)-lactate + NAD(+) = pyruvate + NADH + H(+) [RHEA:23444]
